Organism: Bursaphelenchus xylophilus. Proteins placed by automatic annotation (unreviewed entries).

Sub-pathway: dimethylallyl diphosphate from isopentenyl diphosphate
Step 1 of 1: isopentenyl-diphosphate Delta-isomerase (EC 5.3.3.2). Genes: BXYJ_LOCUS7976 (A0A1I7SFT2)
  isopentenyl diphosphate = dimethylallyl diphosphate [RHEA:23284]

Pathway: dimethylallyl diphosphate biosynthesis (isoprenoid biosynthesis) in Bursaphelenchus xylophilus.
